Path2Models BMID000000141280: Benzoxazinoid biosynthesis
Organism: Shewanella putrefaciens (strain CN-32 / ATCC BAA-453)
1 reaction and 3 genes.
The model assigns no subsystems; reactions are grouped by the KEGG pathway of their KEGG reaction, so a group may be only a fragment of its pathway. Arrows are two-way because the pipeline did not curate directions.

1. (1S,2R)-1-C-(indol-3-yl)glycerol 3-phosphate D-glyceraldehyde-3-phosphate-lyase (MNXR5141_i), EC 4.1.2.8, 4.2.1.20
   indole + D-glyceraldehyde 3-phosphate ⇌ (1S,2R)-1-C-(indol-3-yl)glycerol 3-phosphate(2-)  (intracellular)
   Genes: Sputcn32_2408 or MetaCyc_GHAP_2474_MONOMER or MetaCyc_GHAP_2475_MONOMER

Genes: Sputcn32_2408, MetaCyc_GHAP_2474_MONOMER, MetaCyc_GHAP_2475_MONOMER